One subsystem of KBase model GCF_001010805.1, a genome-scale metabolic model of Spongiibacter sp. IMCC21906: 6 reactions and 4 genes.
The model file names no subsystems; reactions are grouped by the subsystem or pathway that their identifiers have in BiGG, VMH, KEGG or MetaCyc, so a group may be only a fragment of its pathway.

reaction | equation | compartment | EC | gene rule | PMID
ATP:4-amino-5-hydroxymethyl-2-methylpyrimidine 5-phosphotransferase | ATP + Toxopyrimidine ⇌ ADP + H+ + 4-Amino-5-phosphomethyl-2-methylpyrimidine | cytosol | 2.7.1.49 | IMCC21906_RS03585 | -
ATP:4-amino-2-methyl-5-phosphomethylpyrimidine phosphotransferase | ATP + H+ + 4-Amino-5-phosphomethyl-2-methylpyrimidine ⇌ ADP + 4-Amino-2-methyl-5-diphosphomethylpyrimidine | cytosol | 2.7.4.7 | IMCC21906_RS03585 | -
2-methyl-4-amino-5-hydroxymethylpyrimidine-diphosphate:4-methyl-5-(2-phosphoethyl)-thiazole 2-methyl-4-aminopyridine-5-methenyltransferase | 4-Methyl-5--2-phosphoethyl-thiazole + 4-Amino-2-methyl-5-diphosphomethylpyrimidine → PPi + Thiamine phosphate | cytosol | 2.5.1.3 | - | -
ATP:thiamin-phosphate phosphotransferase | ATP + H+ + Thiamine phosphate ⇌ ADP + TPP | cytosol | 2.7.4.16 | IMCC21906_RS03475 | -
glycine oxidase | Glycine → 3 H+ + Iminoglycine | cytosol | 1.4.3.19 | IMCC21906_RS03525 | -
1-Deoxy-D-xylulose-5-phosphate pyruvate-lyase (carboxylating) | Pyruvate + H+ + Glyceraldehyde3-phosphate → CO2 + 1-deoxy-D-xylulose5-phosphate | cytosol | 2.2.1.7 | IMCC21906_RS03605 | -

Subsystem: Thiamine metabolism